Organism: Solanum tuberosum
Source: MapMan bin assignment (PLAZA 5.0)

Genes assigned to this bin (2):
- LOC102590579 (ion channel DMI1-like)
- PGSC0003DMG400008528

MapMan bin: External stimuli response > symbiont > symbiosis signalling pathway > calcium cation channel (DMI1/Pollux/Castor)
Identifier: 26.10.1.4
Parent bin: External stimuli response > symbiont > symbiosis signalling pathway
